FAD biosynthesis in Neptunomonas antarctica

Class: Cofactor biosynthesis. Proteins placed by automatic annotation (unreviewed entries).

Sub-pathway: FAD from FMN
Step 1 of 1: FAD synthase (EC 2.7.7.2); riboflavin kinase (EC 2.7.1.26). Genes: SAMN05421760_10641 (A0A1N7MGK2)
  FMN + ATP + H(+) = FAD + diphosphate [RHEA:17237]
  riboflavin + ATP = FMN + ADP + H(+) [RHEA:14357]
